Malonyl-CoA biosynthesis in Jejuibacter calystegiae

Class: Lipid metabolism. Proteins placed by automatic annotation (unreviewed entries).

Sub-pathway: malonyl-CoA from acetyl-CoA
Step 1 of 1: biotin carboxylase (EC 6.3.4.14). Genes: accC (FEM41_03100, A0A4P8YDP0)
  N(6)-biotinyl-L-lysyl-[protein] + hydrogencarbonate + ATP = N(6)-carboxybiotinyl-L-lysyl-[protein] + ADP + phosphate + H(+) [RHEA:13501]
Step 1 of 1: acetyl-CoA carboxytransferase (EC 2.1.3.15). Genes: accD (FEM41_22530, A0A4P8YMY9), accA (FEM41_10080, A0A4V1G7K6)
  N(6)-carboxybiotinyl-L-lysyl-[protein] + acetyl-CoA = N(6)-biotinyl-L-lysyl-[protein] + malonyl-CoA [RHEA:54728]
